Organism: endosymbiont of Riftia pachyptila (vent Ph05). Proteins placed by automatic annotation (unreviewed entries).

Sub-pathway: AMP from IMP
Step 1 of 2: adenylosuccinate synthase (EC 6.3.4.4). Genes: purA (Rifp1Sym_bj00070, G2DD53)
  IMP + L-aspartate + GTP = N(6)-(1,2-dicarboxyethyl)-AMP + GDP + phosphate + 2 H(+) [RHEA:15753]
Step 2 of 2: adenylosuccinate lyase (EC 4.3.2.2). Genes: purB (Rifp1Sym_ce00040, G2DEQ1)
  (2S)-2-[5-amino-1-(5-phospho-beta-D-ribosyl)imidazole-4-carboxamido]succinate = 5-amino-1-(5-phospho-beta-D-ribosyl)imidazole-4-carboxamide + fumarate [RHEA:23920]
  N(6)-(1,2-dicarboxyethyl)-AMP = fumarate + AMP [RHEA:16853]

Pathway: AMP biosynthesis via de novo pathway (purine metabolism) in endosymbiont of Riftia pachyptila (vent Ph05).
